4-amino-4-deoxy-beta-L-arabinose-lipid A biosynthesis in Pantoea latae

Class: Lipopolysaccharide metabolism. Proteins placed by automatic annotation (unreviewed entries).

Other members. Genes: arnT (B2J69_08185, A0A1V9DLR5)
